A KEGG organism pathway
Organism: Catenulispora acidiphila (Prokaryotes > Bacteria > Actinomycetota > Catenulispora)
Projected from a reference pathway through KEGG orthologs, so not all of it need apply to this organism.

Interactions and regulation (reference wiring, genes placed by orthology)
Orthophosphate is linked to Caci_8216 [senX3] (relation type not given).
Caci_8216 [senX3] activates Caci_8215 [regX3] by phosphorylation.
Caci_8215 [regX3] induces expression of Caci_8216 [senX3].
Potassium cation activates Caci_6794 [kdpD].
CO is linked to Caci_0157 [devS] (relation type not given).
Caci_0157 [devS] activates Caci_0094 [devR] by phosphorylation.
Nitric oxide is linked to Caci_0157 [devS] (relation type not given).
Oxygen is linked to Caci_5088 [prrB] (relation type not given).
Caci_7594 [mtrA] induces expression of Caci_0001 [dnaA].
Caci_5789 [vanSAc] activates Caci_5788 [vanRAc] by phosphorylation.
Caci_5788 [vanRAc] induces expression of Caci_5793 [vanB], Caci_5794 [vanH], Caci_5792 [vanX], Caci_1863 [vanJ] and Caci_2293 [vanY].

Genes
Caci_4478: nitrate reductase / nitrite oxidoreductase, alpha subunit [K00370; EC 1.7.5.1, 1.7.99.-]
Caci_4477: nitrate reductase / nitrite oxidoreductase, beta subunit [K00371; EC 1.7.5.1, 1.7.99.-]
Caci_4475: nitrate reductase gamma subunit [K00374; EC 1.7.5.1, 1.7.99.-]
Caci_0304: cytochrome bd ubiquinol oxidase subunit I [K00425; EC 7.1.1.7]
Caci_0303: cytochrome bd ubiquinol oxidase subunit II [K00426; EC 7.1.1.7]
Caci_0639: acetyl-CoA C-acetyltransferase [K00626; EC 2.3.1.9]
Caci_1259: acetyl-CoA C-acetyltransferase [K00626; EC 2.3.1.9]
Caci_1370: acetyl-CoA C-acetyltransferase [K00626; EC 2.3.1.9]
Caci_1568: acetyl-CoA C-acetyltransferase [K00626; EC 2.3.1.9]
Caci_3092: acetyl-CoA C-acetyltransferase [K00626; EC 2.3.1.9]
Caci_5262: acetyl-CoA C-acetyltransferase [K00626; EC 2.3.1.9]
Caci_5352: acetyl-CoA C-acetyltransferase [K00626; EC 2.3.1.9]
Caci_7998: [protein-PII] uridylyltransferase [K00990; EC 2.7.7.59]
Caci_4876: Cellulase [K01179; EC 3.2.1.4]
Caci_5258: glycoside hydrolase family 9 [K01179; EC 3.2.1.4]
Caci_6555: glycoside hydrolase family 6 [K01179; EC 3.2.1.4]
Caci_7656: glutaminase [K01425; EC 3.5.1.2]
Caci_6791: potassium-transporting ATPase potassium-binding subunit [K01546]
Caci_6789: potassium-transporting ATPase KdpC subunit [K01548]
Caci_7769: citrate lyase subunit beta / citryl-CoA lyase [K01644; EC 4.1.3.34]
Caci_7641: UDP-N-acetylglucosamine 2-epimerase (non-hydrolysing) [K01791; EC 5.1.3.14]
Caci_0557: glutamine synthetase [K01915; EC 6.3.1.2]
Caci_1700: glutamine synthetase [K01915; EC 6.3.1.2]
Caci_1797: glutamine synthetase [K01915; EC 6.3.1.2]
Caci_7410: glutamine synthetase [K01915; EC 6.3.1.2]
Caci_2249: heme a synthase [K02259; EC 1.17.99.9]
Caci_0001: chromosomal replication initiator protein [K02313]
Caci_1526: RNA polymerase sigma factor FliA [K02405]
Caci_5582: nucleotide sugar dehydrogenase [K02472; EC 1.1.1.336]
Caci_8169: nucleotide sugar dehydrogenase [K02472; EC 1.1.1.336]
Caci_8206: hypothetical protein [K02651]
Caci_3434: AMP-dependent synthetase and ligase [K03367; EC 6.1.1.13]
Caci_8347: serine protease Do [K04771; EC 3.4.21.107]
Caci_4246: Transthyretin [K07127; EC 3.5.2.17]
Caci_4738: hydroxyisourate hydrolase [K07127; EC 3.5.2.17]
Caci_2293: zinc D-Ala-D-Ala carboxypeptidase [K07260; EC 3.4.17.14]
Caci_6794: two-component system, OmpR family, sensor histidine kinase KdpD [K07646; EC 2.7.13.3]
Caci_5088: two-component system, OmpR family, sensor histidine kinase PrrB [K07655; EC 2.7.13.3]
Caci_7594: two-component system, OmpR family, response regulator MtrA [K07670]
Caci_0157: two-component system, NarL family, sensor histidine kinase DevS [K07682; EC 2.7.13.3]
Caci_3452: two-component system, NarL family, invasion response regulator UvrY [K07689]
Caci_0691: two component transcriptional regulator, LuxR family [K07693]
Caci_3654: two component transcriptional regulator, LuxR family [K07693]
Caci_0094: two-component system, NarL family, response regulator DevR [K07695]
Caci_8216: two-component system, OmpR family, sensor histidine kinase SenX3 [K07768; EC 2.7.13.3]
Caci_8215: two-component system, OmpR family, response regulator RegX3 [K07776]
Caci_5792: zinc D-Ala-D-Ala dipeptidase [K08641; EC 3.4.13.22]
Caci_8197: aerobic C4-dicarboxylate transport protein [K11103]
Caci_5793: D-alanine---(R)-lactate ligase [K15739; EC 6.1.2.1]
Caci_5794: D-specific alpha-keto acid dehydrogenase [K18347; EC 1.1.1.-]
Caci_5789: two-component system, OmpR family, sensor histidine kinase VanS [K18351; EC 2.7.13.3]
Caci_5788: two-component system, OmpR family, response regulator VanR [K18352]
Caci_1863: vancomycin resistance protein VanJ [K18353]
Caci_4881: glycoside hydrolase family 6 [K19668; EC 3.2.1.91]
Caci_6683: Cellulose 1,4-beta-cellobiosidase [K19668; EC 3.2.1.91]
Caci_3936: class I lanthipeptide synthase [K20483; EC 3.13.2.4]
Caci_3937: class I lanthipeptide synthase [K20484; EC 3.13.2.4]
Caci_3134: low molecular weight protein-tyrosine phosphatase [K25307; EC 3.1.3.48]

Name of this pathway: Two-component system - Catenulispora acidiphila
KEGG pathway cai02020
Class: Environmental Information Processing > Signal transduction
